Organism: Ananas comosus
Source: MapMan bin assignment (PLAZA 5.0)

Component (2):
- Aco006412
- Aco029538

E2 component Ubc32 (2):
Aco013710 LOC109720534

E2 component Ubc33/34 (1):
- LOC109704695 (ubiquitin-conjugating enzyme E2 34-like)

MapMan bin: Protein homeostasis > ubiquitin-proteasome system > N-degron pathways > Ac/N-degron pathway > Doa10 E3 ubiquitin ligase complex
Identifier: 19.2.1.1.1
Parent bin: Protein homeostasis > ubiquitin-proteasome system > N-degron pathways > Ac/N-degron pathway
Child terms with annotated genes: Protein homeostasis > ubiquitin-proteasome system > N-degron pathways > Ac/N-degron pathway > Doa10 E3 ubiquitin ligase complex > E3 ubiquitin ligase component Doa10 (2); Protein homeostasis > ubiquitin-proteasome system > N-degron pathways > Ac/N-degron pathway > Doa10 E3 ubiquitin ligase complex > E2 ubiquitin-conjugating component Ubc32 (2); Protein homeostasis > ubiquitin-proteasome system > N-degron pathways > Ac/N-degron pathway > Doa10 E3 ubiquitin ligase complex > E2 ubiquitin-conjugating component Ubc33/34 (1)
